EMBL GEMs Micromonospora narathiwatensis DSM 45248: Mannan Metabolism
Organism: Micromonospora narathiwatensis DSM 45248
3 reactions and 1 gene.
The model file names no subsystems; reactions are grouped by the subsystem or pathway that their identifiers have in BiGG, VMH, KEGG or MetaCyc, so a group may be only a fragment of its pathway.

reaction | equation | compartment | EC | gene rule | PMID
Mannase | H2O + Mannotetraose => D-Mannose + Mannotriose (beta-1,4) | cytosol | - | WP_091201812.1 | -
Mannase | H2O + Mannotriose (beta-1,4) => D-Mannose + Mannobiose (beta-1,4) | cytosol | - | WP_091201812.1 | -
Mannase | H2O + Mannobiose (beta-1,4) => 2 D-Mannose | cytosol | - | WP_091201812.1 | -